# Selenocompound metabolism - Aliisedimentitalea scapharcae
KEGG pathway asca00450
Organism: Aliisedimentitalea scapharcae (Prokaryotes > Bacteria > Alphaproteobacteria > Aliisedimentitalea)
Projected from a reference pathway through KEGG orthologs, so not all of it need apply to this organism.
Class: Metabolism > Metabolism of other amino acids

[Reactions]
  L-Selenocysteine => L-Alanine + Hydrogen selenide. L-Selenocysteine + Reduced acceptor <=> Hydrogen selenide + L-Alanine + Acceptor (R03599, EC 4.4.1.16). Catalysed by cysteine desulfurase / selenocysteine lyase: QEZ52_12670.
  L-Seryl-tRNA(Sec) + Selenophosphoric acid => L-Selenocysteinyl-tRNA(Sec). L-Seryl-tRNA(Sec) + Selenophosphoric acid <=> L-Selenocysteinyl-tRNA(Sec) + Orthophosphate (R08219, EC 2.9.1.1). Catalysed by L-seryl-tRNA(Ser) seleniumtransferase: QEZ52_22120.
  Selenate => Adenylyl selenate. ATP + Selenate <=> Diphosphate + Adenylyl selenate (R04929, EC 2.7.7.4). Catalysed by sulfate adenylyltransferase: QEZ52_08335.
  Se-Methyl-L-selenocysteine => Methaneselenol. Se-Methyl-L-selenocysteine + H2O <=> Pyruvate + Ammonia + Methaneselenol (R09366, EC 4.4.1.1). Catalysed by cystathionine gamma-lyase: QEZ52_07335.
  L-Selenocystathionine => Selenohomocysteine. L-Selenocystathionine + H2O <=> Selenohomocysteine + Ammonia + Pyruvate (R04941, EC 4.4.1.13). Catalysed by cysteine-S-conjugate beta-lyase: QEZ52_03305.
  Selenohomocysteine => L-Selenomethionine. Selenohomocysteine + 5-Methyltetrahydropteroyltri-L-glutamate <=> L-Selenomethionine + Tetrahydropteroyltri-L-glutamate (R09365, EC 2.1.1.13). Catalysed by 5-methyltetrahydrofolate--homocysteine methyltransferase: bmt (QEZ52_12065), QEZ52_12745.
  L-Selenomethionine => Methaneselenol. L-Selenomethionine + H2O <=> Methaneselenol + Ammonia + 2-Oxobutanoate (R04770, EC 4.4.1.1, 4.4.1.11). Catalysed by cystathionine gamma-lyase: QEZ52_07335; methionine-gamma-lyase: QEZ52_04075.
  L-Selenomethionine => Selenomethionyl-tRNA(Met). ATP + L-Selenomethionine + tRNA(Met) <=> AMP + Diphosphate + Selenomethionyl-tRNA(Met) (R04773, EC 6.1.1.10). Catalysed by methionyl-tRNA synthetase: metG (QEZ52_07050).
  Selenite => Hydrogen selenide. Hydrogen selenide + 3 NADP+ + 3 H2O <=> Selenite + 3 NADPH + 5 H+ (R03596, EC 1.8.1.9). Catalysed by thioredoxin reductase (NADPH): trxB (QEZ52_08350).
  Methylselenic acid => Methaneselenol. 2 NADPH + 2 H+ + Methylselenic acid <=> 2 NADP+ + 2 H2O + Methaneselenol (R09372, EC 1.8.1.9). Catalysed by thioredoxin reductase (NADPH): trxB.
